RNA biosynthesis > transcriptional regulation > transcription factor (SRS)
Physcomitrium patens, MapMan bin assignment (MapMan store resource 542)

Identifier: 15.5.44
Parent bin: RNA biosynthesis > transcriptional regulation

Genes assigned to this bin (2):
- pp3c18_8920v3.1
- pp3c21_16440v3.1
